RNA processing > pre-mRNA splicing > U1/U2/U4/U5-associated Sm accessory ribonucleoprotein complex > component Sm-E
Miscanthus sinensis, MapMan bin assignment (PLAZA 5.0)

Identifier: 16.2.2.5
Parent bin: RNA processing > pre-mRNA splicing > U1/U2/U4/U5-associated Sm accessory ribonucleoprotein complex

Genes assigned to this bin (2):
- Misin05G024200
- Misin06G018400
